A KEGG organism pathway
Organism: Hahella sp. KA22 (Prokaryotes > Bacteria > other Gammaproteobacteria > Hahella)
Genes are placed on KEGG's reference pathway by orthology. The organism may not use every step.

[Reaction sequence 1]
1. Acetyl-CoA + Oxaloacetate <=> Citrate. Citrate + CoA <=> Acetyl-CoA + H2O + Oxaloacetate (R00351, EC 2.3.3.1). Catalysed by citrate synthase: ENC22_11630, gltA (ENC22_09100), ENC22_11625.
2. Citrate <=> cis-Aconitate. Citrate <=> cis-Aconitate + H2O (R01325, EC 4.2.1.3). Catalysed by aconitate hydratase: acnA (ENC22_29895); aconitate hydratase 2 / 2-methylisocitrate dehydratase: acnB (ENC22_10170).
3. cis-Aconitate <=> Isocitrate. Isocitrate <=> cis-Aconitate + H2O (R01900, EC 4.2.1.3). Catalysed by aconitate hydratase: acnA; aconitate hydratase 2 / 2-methylisocitrate dehydratase: acnB.
4. Isocitrate => Glyoxylate. Isocitrate <=> Succinate + Glyoxylate (R00479, EC 4.1.3.1). Catalysed by isocitrate/methylisocitrate lyase: aceA (ENC22_10545).
5. Acetyl-CoA + Glyoxylate <=> (S)-Malate. (S)-Malate + CoA <=> Acetyl-CoA + H2O + Glyoxylate (R00472, EC 2.3.3.9). Catalysed by malate synthase: ENC22_22345.
6. (S)-Malate <=> Oxaloacetate. (S)-Malate + NAD+ <=> Oxaloacetate + NADH + H+ (R00342, EC 1.1.1.37). Catalysed by malate dehydrogenase: ENC22_20935.

[Reaction sequence 2 (genes listed for only part of it)]
1. D-Ribulose 1,5-bisphosphate => 2-Phosphoglycolate + 3-Phospho-D-glycerate. Reaction R03140. No gene is listed for this step.
2. 2-Phosphoglycolate => Glycolate. 2-Phosphoglycolate + H2O <=> Glycolate + Orthophosphate (R01334, EC 3.1.3.18). Catalysed by phosphoglycolate phosphatase: ENC22_15885, ENC22_10110, ENC22_26350.
3. Glycolate + Oxygen <=> Glyoxylate + Hydrogen peroxide (R00475, EC 1.1.3.15). Catalysed by glycolate dehydrogenase FAD-linked subunit: ENC22_04915; glycolate dehydrogenase FAD-binding subunit: glcE (ENC22_04920); glycolate dehydrogenase iron-sulfur subunit: ENC22_04925.
4. Hydrogen peroxide => Oxygen. 2 Hydrogen peroxide <=> Oxygen + 2 H2O (R00009, EC 1.11.1.6). Catalysed by catalase: ENC22_15775.
5. From the product of step 3: Glyoxylate + L-Glutamate => 2-Oxoglutarate + Glycine. Glycine + 2-Oxoglutarate <=> Glyoxylate + L-Glutamate (R00372, EC 2.6.1.44). Catalysed by alanine-glyoxylate transaminase / serine-glyoxylate transaminase / serine-pyruvate transaminase: ENC22_06385.
- Alternative to step 5: Glyoxylate => Glycine. L-Alanine + Glyoxylate <=> Pyruvate + Glycine (R00369, EC 2.6.1.44). Catalysed by alanine-glyoxylate transaminase / serine-glyoxylate transaminase / serine-pyruvate transaminase: ENC22_06385.
6. Glycine => L-Serine. 5,10-Methylenetetrahydrofolate + Glycine + H2O <=> Tetrahydrofolate + L-Serine (R00945, EC 2.1.2.1). Catalysed by glycine hydroxymethyltransferase: ENC22_13100, ENC22_25640.
7. L-Serine + Glyoxylate <=> Hydroxypyruvate + Glycine (R00588, EC 2.6.1.45). Catalysed by alanine-glyoxylate transaminase / serine-glyoxylate transaminase / serine-pyruvate transaminase: ENC22_06385.
8. Hydroxypyruvate => D-Glycerate. D-Glycerate + NAD+ <=> Hydroxypyruvate + NADH + H+ (R01388, EC 1.1.1.29, 1.1.1.81). Catalysed by glycerate dehydrogenase: ENC22_22960; glyoxylate/hydroxypyruvate reductase: ENC22_29660. Alternatively: D-Glycerate + NADP+ <=> Hydroxypyruvate + NADPH + H+ (R01392, EC 1.1.1.79, 1.1.1.81). Catalysed by glyoxylate/hydroxypyruvate reductase: ENC22_29660.
9. D-Glycerate => 3-Phospho-D-glycerate. Reaction R01514. No gene is listed for this step.
10. From the product of step 7: Glycine => Ammonia. Glycine + Tetrahydrofolate + NAD+ <=> 5,10-Methylenetetrahydrofolate + Ammonia + CO2 + NADH + H+ (R01221, EC 1.4.1.27). Catalysed by glycine cleavage system P protein (glycine dehydrogenase): gcvP (ENC22_13095); dihydrolipoyl dehydrogenase: lpdA (ENC22_03580), ENC22_00720, lpdA (ENC22_09135); glycine cleavage system T protein (aminomethyltransferase): gcvT (ENC22_13110); glycine cleavage system H protein: ENC22_28320, gcvH (ENC22_13090), gcvH (ENC22_25790).

[Further reactions]
- Acetyl-CoA => Acetoacetyl-CoA. 2 Acetyl-CoA <=> CoA + Acetoacetyl-CoA (R00238, EC 2.3.1.9). Catalysed by acetyl-CoA C-acetyltransferase: ENC22_20460, ENC22_23665, ENC22_06590, ENC22_15280.
- Acetoacetyl-CoA => (R)-3-Hydroxybutanoyl-CoA. (R)-3-Hydroxybutanoyl-CoA + NADP+ <=> Acetoacetyl-CoA + NADPH + H+ (R01977, EC 1.1.1.36). Catalysed by acetoacetyl-CoA reductase: phbB (ENC22_07910).
- (R)-3-Hydroxybutanoyl-CoA => Crotonoyl-CoA. (R)-3-Hydroxybutanoyl-CoA <=> Crotonoyl-CoA + H2O (R03027, EC 4.2.1.55). Catalysed by 3-hydroxybutyryl-CoA dehydratase: ENC22_18375.
- Glycolate <=> Glyoxylate. Glycolate + NADP+ <=> Glyoxylate + NADPH + H+ (R00465, EC 1.1.1.79). Catalysed by glyoxylate/hydroxypyruvate reductase: ENC22_29660.
- Glycolate => Glyoxylate. Glycolate + Acceptor <=> Glyoxylate + Reduced acceptor (R00476, EC 1.1.99.14). Catalysed by glycolate dehydrogenase FAD-linked subunit: ENC22_04915; glycolate dehydrogenase FAD-binding subunit: glcE; glycolate dehydrogenase iron-sulfur subunit: ENC22_04925.
- Glycolate <=> Glyoxylate. Glycolate + NAD+ <=> Glyoxylate + NADH + H+ (R00717, EC 1.1.1.29). Catalysed by glycerate dehydrogenase: ENC22_22960.
- L-Glutamate => L-Glutamine. ATP + L-Glutamate + Ammonia <=> ADP + Orthophosphate + L-Glutamine (R00253, EC 6.3.1.2). Catalysed by glutamine synthetase: ENC22_27665, ENC22_02945, ENC22_04305.
- Hydroxypyruvate <=> 2-Hydroxy-3-oxopropanoate (R01394, EC 5.3.1.22). Catalysed by hydroxypyruvate isomerase: hyi (ENC22_02430).
- D-Glycerate <=> 2-Hydroxy-3-oxopropanoate. D-Glycerate + NAD+ <=> 2-Hydroxy-3-oxopropanoate + NADH + H+ (R01745, EC 1.1.1.60). Catalysed by 2-hydroxy-3-oxopropionate reductase: ENC22_02425.
- D-Glycerate <=> 2-Hydroxy-3-oxopropanoate. D-Glycerate + NADP+ <=> 2-Hydroxy-3-oxopropanoate + NADPH + H+ (R01747, EC 1.1.1.60). Catalysed by 2-hydroxy-3-oxopropionate reductase: ENC22_02425.
- D-Glycerate => 2-Phospho-D-glycerate. D-Glycerate + ATP <=> 2-Phospho-D-glycerate + ADP (R08572, EC 2.7.1.165). Catalysed by glycerate 2-kinase: ENC22_24265.
- Acetate => Acetyl-CoA. ATP + Acetate + CoA <=> AMP + Diphosphate + Acetyl-CoA (R00235, EC 6.2.1.1). Catalysed by acetyl-CoA synthetase: acs (ENC22_07625), acs (ENC22_08860).
- 4-Hydroxy-2-oxoglutarate <=> Pyruvate + Glyoxylate (R00470, EC 4.1.3.42). Catalysed by 2-dehydro-3-deoxyphosphogluconate aldolase / (4S)-4-hydroxy-2-oxoglutarate aldolase: ENC22_01620.
- N-Formylderivatives => Formate. 10-Formyltetrahydrofolate + H2O <=> Formate + Tetrahydrofolate (R00944, EC 3.5.1.10). Catalysed by formyltetrahydrofolate deformylase: purU (ENC22_07960).

[Compounds on the reference map, across all species]
Oxygen; CO2; Ammonia; Pyruvate; Acetyl-CoA; L-Glutamate; 2-Oxoglutarate; Hydrogen peroxide; Acetate; Oxaloacetate; Glycine; Succinate; Glyoxylate; Formate; L-Glutamine; L-Serine; Succinyl-CoA; Propanoyl-CoA; Glycerone phosphate; Butanoyl-CoA; (S)-Malate; Citrate; Glycolate; Hydroxypyruvate; 3-Phospho-D-glycerate; Oxalate; D-Glycerate; Glycolaldehyde; Isocitrate; Oxalyl-CoA; Acetoacetyl-CoA; cis-Aconitate; meso-Tartaric acid; 2-Phospho-D-glycerate; (S)-Methylmalonyl-CoA; Formyl-CoA; Crotonoyl-CoA; Pentanoyl-CoA; (R,R)-Tartaric acid; Dihydroxyfumarate; 2-Phosphoglycolate; 4-Hydroxy-2-oxoglutarate; 2-Hydroxy-3-oxopropanoate; D-Ribulose 1,5-bisphosphate; (R)-Methylmalonyl-CoA; Ethylene glycol; Mesaconate; 3-Ethylmalate; 3-Oxalomalate; 3-Propylmalate; Formyl phosphate; 2-Hydroxy-3-oxoadipate; 2-Hydroxy-3-oxosuccinate; trans-2,3-Epoxysuccinate; (R)-3-Hydroxybutanoyl-CoA; L-threo-3-Methylaspartate; L-Malyl-CoA; L-erythro-3-Methylmalyl-CoA; 2-Methylfumaryl-CoA; N-Formylderivatives; (2S)-Ethylmalonyl-CoA; (2S)-Methylsuccinyl-CoA; (2R)-Ethylmalonyl-CoA; D-Ribulose 1-phosphate

Name of this pathway: Glyoxylate and dicarboxylate metabolism - Hahella sp. KA22
KEGG pathway hahe00630
Class: Metabolism > Carbohydrate metabolism

[Modules complete in this genome]
- Glyoxylate cycle (M00012)
- Glycine cleavage system (M00621)

[Related pathways]
- Glycolysis / Gluconeogenesis; Citrate cycle (TCA cycle); Pentose phosphate pathway; Ascorbate and aldarate metabolism; Fatty acid degradation; Purine metabolism; Alanine, aspartate and glutamate metabolism; Glycine, serine and threonine metabolism; Pyruvate metabolism; Vitamin B6 metabolism; Nitrogen metabolism
